MapMan bin: Protein biosynthesis > translation elongation > eEF5 poly-P/G elongation factor activity > regulatory eEF5 hypusination
Species: Oryza sativa Japonica Group
Database: MapMan bin assignment (MapMan store resource 541)
Identifier: 17.4.3.2
Parent bin: Protein biosynthesis > translation elongation > eEF5 poly-P/G elongation factor activity
Child terms with annotated genes: Protein biosynthesis > translation elongation > eEF5 poly-P/G elongation factor activity > regulatory eEF5 hypusination > deoxyhypusine synthase (2); Protein biosynthesis > translation elongation > eEF5 poly-P/G elongation factor activity > regulatory eEF5 hypusination > deoxyhypusine hydroxylase (2)

Protein biosynthesis > translation elongation > eEF5 poly-P/G elongation factor activity > regulatory eEF5 hypusination > deoxyhypusine synthase (2):
LOC4334056, LOC_Os09g25370

Protein biosynthesis > translation elongation > eEF5 poly-P/G elongation factor activity > regulatory eEF5 hypusination > deoxyhypusine hydroxylase (2):
LOC4351581, LOC4352843
